Glycerophospholipid metabolism in Haloterrigena alkaliphila

Class: Membrane lipid metabolism. Proteins placed by automatic annotation (unreviewed entries).

Member: geranylgeranylglycerol-phosphate geranylgeranyltransferase (EC 2.5.1.42). Genes: J0X25_12365 (A0A8A2VBV5)
  sn-3-O-(geranylgeranyl)glycerol 1-phosphate + (2E,6E,10E)-geranylgeranyl diphosphate = 2,3-bis-O-(geranylgeranyl)-sn-glycerol 1-phosphate + diphosphate [RHEA:18109]
Member: sn-glycerol-1-phosphate dehydrogenase (EC 1.1.1.261). Genes: egsA (J0X25_03385, A0A8A2VET3)
  sn-glycerol 1-phosphate + NAD(+) = dihydroxyacetone phosphate + NADH + H(+) [RHEA:21412]
  sn-glycerol 1-phosphate + NADP(+) = dihydroxyacetone phosphate + NADPH + H(+) [RHEA:21416]
Member: phosphoglycerol geranylgeranyltransferase (EC 2.5.1.41). Genes: J0X25_01645 (A0A8A2VCC7)
  sn-glycerol 1-phosphate + (2E,6E,10E)-geranylgeranyl diphosphate = sn-3-O-(geranylgeranyl)glycerol 1-phosphate + diphosphate [RHEA:23404]
Member: CDP-2,3-bis-(O-geranylgeranyl)-sn-glycerol synthase (EC 2.7.7.67). Genes: carS (J0X25_01340, A0A8A2VGV6)
  2,3-bis-O-(geranylgeranyl)-sn-glycerol 1-phosphate + CTP + H(+) = CDP-2,3-bis-O-(geranylgeranyl)-sn-glycerol + diphosphate [RHEA:25690]
